Polyprenyl Metabolism in Streptacidiphilus albus JL83
Subsystem of EMBL GEMs Streptacidiphilus albus JL83, a genome-scale metabolic model of Streptacidiphilus albus JL83. It holds 5 reactions and 3 genes.
The model file names no subsystems; reactions are grouped by the subsystem or pathway that their identifiers have in BiGG, VMH, KEGG or MetaCyc, so a group may be only a fragment of its pathway.

1. DCPDPS
   Farnesyl diphosphate + 7 Isopentenyl diphosphate -> 7 Diphosphate + (E,E,E,E,E,E,E,Z,Z) Decaprenyl diphosphate  (cytosol)

2. UDPDPS2
   Isopentenyl diphosphate + (E,E,E,E,E,E,E,Z,Z) Decaprenyl diphosphate -> Diphosphate + Undecaprenyl diphosphate  (cytosol)
   Genes: WP_034088145.1

3. Decaprenyl synthase (DPPS), EC 2.5.1.91
   Farnesyl diphosphate + 7 Isopentenyl diphosphate -> 7 Diphosphate + All trans Decaprenyl diphosphate  (cytosol)

4. Undecaprenyl-diphosphate synthase (UDPDPS)
   Isopentenyl diphosphate + All trans Decaprenyl diphosphate -> Diphosphate + Undecaprenyl diphosphate  (cytosol)
   Genes: WP_034088145.1 or WP_042438831.1

5. 2C-methyl-D-erythritol 2,4 cyclodiphosphate dehydratase (MECDPDH)
   2-C-methyl-D-erythritol 2,4-cyclodiphosphate + H+ -> 1-hydroxy-2-methyl-2-(E)-butenyl 4-diphosphate + H2O  (cytosol)
   Genes: WP_034091272.1